L-valine biosynthesis in Pseudozyma flocculosa

Class: Amino-acid biosynthesis. Proteins placed by automatic annotation (unreviewed entries).

Sub-pathway: L-valine from pyruvate
Step 1 of 4: acetolactate synthase (EC 2.2.1.6). Genes: PSFLO_06162 (A0A5C3F8U7)
  2 pyruvate + H(+) = (2S)-2-acetolactate + CO2 [RHEA:25249]
Step 3 of 4: dihydroxy-acid dehydratase (EC 4.2.1.9). Genes: PSFLO_01431 (A0A5C3EVT6), PSFLO_06588 (A0A5C3FAG4)
  (2R)-2,3-dihydroxy-3-methylbutanoate = 3-methyl-2-oxobutanoate + H2O [RHEA:24809]
  (2R,3R)-2,3-dihydroxy-3-methylpentanoate = (S)-3-methyl-2-oxopentanoate + H2O [RHEA:27694]

Not placed at a step:
Other members. Genes: PSFLO_02198 (A0A5C3EZ81), PSFLO_07046 (A0A5C3FAS8)
